A KEGG organism pathway
Organism: Staphylococcus kloosii (Prokaryotes > Bacteria > Bacilli > Staphylococcus)
Derived from the reference map by orthology, which does not show that the pathway is active here.

Interactions and regulation (reference wiring, genes placed by orthology)
- Orthophosphate is linked to C7J89_07465 [phoR] (relation type not given).
- C7J89_07465 [phoR] activates C7J89_07460 [phoB1] by phosphorylation.
- C7J89_09220 [desK] activates C7J89_09215 [desR] by phosphorylation.
- C7J89_06055 [vraS] activates C7J89_06060 [vraR] by phosphorylation.
- Oxygen is linked to C7J89_08405 [resE] (relation type not given).
- C7J89_08405 [resE] activates C7J89_08400 [resD] by phosphorylation.
- C7J89_08400 [resD] induces expression of C7J89_10150 [COX15].
- walK activates C7J89_01585 [vicR] by phosphorylation.
- C7J89_02435 [saeS] activates C7J89_02430 [saeR] by phosphorylation.
- C7J89_12160 [graS] activates C7J89_12165 [graR] by phosphorylation.
- C7J89_12165 [graR] induces expression of C7J89_09020 [mprF], dltA, dltB, C7J89_11280 [dltC] and dltD.
- C7J89_08715 [arlS] activates C7J89_08710 [arlR] by phosphorylation.
- C7J89_05775 [agrD] is linked to C7J89_05770 [agrC] via AIP-1/AIP-2/AIP-3.
- C7J89_05770 [agrC] activates C7J89_05765 [agrA] by phosphorylation.

Genes
- C7J89_07465: PAS domain-containing sensor histidine kinase [K07636; EC 2.7.13.3]
- C7J89_07460: DNA-binding response regulator [K07658]
- C7J89_08890: thioredoxine reductase [K02040]
- C7J89_07270: serine protease [K04771; EC 3.4.21.107]
- C7J89_10905: PDZ domain-containing protein [K04771; EC 3.4.21.107]
- C7J89_08405: HAMP domain-containing protein [K07651; EC 2.7.13.3]
- C7J89_08400: DNA-binding response regulator [K07775]
- C7J89_10150: heme A synthase [K02259; EC 1.17.99.9]
- walK (C7J89_01590): cell wall metabolism sensor histidine kinase WalK [K07652; EC 2.7.13.3]
- C7J89_01585: DNA-binding response regulator [K07668]
- C7J89_01470: chromosomal replication initiator protein DnaA [K02313]
- C7J89_02435: sensor histidine kinase [K10681; EC 2.7.13.3]
- C7J89_02430: DNA-binding response regulator [K10682]
- C7J89_03420: ABC transporter ATP-binding protein [K11631]
- C7J89_03425: ABC transporter permease [K11632]
- C7J89_12160: sensor histidine kinase [K19077; EC 2.7.13.3]
- C7J89_12165: DNA-binding response regulator [K19078]
- dltA (C7J89_11290): D-alanine--poly(phosphoribitol) ligase subunit 1 [K03367; EC 6.1.1.13]
- dltB (C7J89_11285): D-alanyl-lipoteichoic acid biosynthesis protein DltB [K03739]
- C7J89_11280: D-alanine--poly(phosphoribitol) ligase subunit 2 [K14188; EC 6.1.1.13]
- dltD (C7J89_11275): D-alanyl-lipoteichoic acid biosynthesis protein DltD [K03740]
- C7J89_09020: bifunctional lysylphosphatidylglycerol flippase/synthetase MprF [K14205; EC 2.3.2.3]
- C7J89_01750: D-alanyl-D-alanine carboxypeptidase family protein [K07260; EC 3.4.17.14]
- C7J89_05955: D-alanyl-D-alanine carboxypeptidase family protein [K07260; EC 3.4.17.14]
- C7J89_01765: vancomycin resistance protein [K18346]
- C7J89_08715: sensor histidine kinase [K18940; EC 2.7.13.3]
- C7J89_08710: DNA-binding response regulator [K18941]
- C7J89_11185: kinase [K06347]
- C7J89_07420: NAD-dependent malic enzyme [K00027; EC 1.1.1.38]
- C7J89_05780: accessory regulator AgrB [K07813]
- C7J89_05775: cyclic lactone autoinducer peptide [K07800]
- C7J89_05770: GHKL domain-containing protein [K07706; EC 2.7.13.3]
- C7J89_05765: DNA-binding response regulator [K07707]
- C7J89_09220: sensor histidine kinase [K07778; EC 2.7.13.3]
- C7J89_09215: DNA-binding response regulator [K07693]
- C7J89_06055: sensor histidine kinase [K07681; EC 2.7.13.3]
- C7J89_06060: DNA-binding response regulator [K07694]
- C7J89_02820: glutamine synthetase [K01915; EC 6.3.1.2]
- glnA (C7J89_09240): type I glutamate--ammonia ligase [K01915; EC 6.3.1.2]
- C7J89_03500: thiolase family protein [K00626; EC 2.3.1.9]
- C7J89_12590: thiolase family protein [K00626; EC 2.3.1.9]
- C7J89_02060: TRAP transporter substrate-binding protein [K11688]
- C7J89_02065: TRAP transporter small permease [K11689]
- C7J89_02070: TRAP transporter large permease [K11690]
- C7J89_10300: cytochrome ubiquinol oxidase subunit I [K00425; EC 7.1.1.7]
- C7J89_10295: cytochrome D ubiquinol oxidase subunit II [K00426; EC 7.1.1.7]
- C7J89_06075: low molecular weight phosphotyrosine protein phosphatase [K25307; EC 3.1.3.48]
- C7J89_05420: UDP-N-acetylglucosamine 2-epimerase (non-hydrolyzing) [K01791; EC 5.1.3.14]

The pathway described above: Two-component system - Staphylococcus kloosii
KEGG pathway skl02020
Class: Environmental Information Processing > Signal transduction
